Carbohydrate-active enzymes of one genome, by CAZy family (locus or protein name [GenBank protein]).
Glycoside Hydrolases (GH) in 26 proteins; GlycosylTransferases (GT) in 28 proteins; Carbohydrate Esterases (CE) in 2 proteins; Carbohydrate-Binding Modules (CBM) in 3 proteins

GH2 (1): Xfasm12_2004 [ACA12874.1]
GH3 (4): Xfasm12_0949 [ACA11926.1]; Xfasm12_1525 [ACA12439.1]; Xfasm12_1800 [ACA12691.1]; Xfasm12_2005 [ACA12875.1]
GH5 (1): Xfasm12_2256 [ACA13105.1]
GH5+CBM63 (1): Xfasm12_2037 [ACA12903.1]
GH6+CBM2 (1): Xfasm12_0598 [ACA11602.1]
GH18 (1): Xfasm12_2002 [ACA12872.1]
GH20 (1): Xfasm12_2003 [ACA12873.1]
GH23 (2): Xfasm12_0716 [ACA11711.1]; Xfasm12_1946 [ACA12819.1]
GH24 (5): Xfasm12_0419 [ACA11433.1]; Xfasm12_0912 [ACA11893.1]; Xfasm12_1158 [ACA12110.1]; Xfasm12_1312 [ACA12245.1]; Xfasm12_1487 [ACA12403.1]
GH28 (1): Xfasm12_1628 [ACA12537.1]
GH29 (2): Xfasm12_0086 [ACA11126.1]; Xfasm12_2262 [ACA13111.1]
GH35 (1): Xfasm12_2009 [ACA12878.1]
GH92 (1): Xfasm12_2008 [ACA12877.1]
GH103 (1): Xfasm12_1385 [ACA12313.1]
GH144 (1): Xfasm12_1608 [ACA12517.1]
GH186 (1): Xfasm12_2234 [ACA13085.1]
GHnc (1): Xfasm12_1386 [ACA12314.1]
GT2 (7): Xfasm12_0149 [ACA11186.1]; Xfasm12_0981 [ACA11952.1]; Xfasm12_1247 [ACA12188.1]; Xfasm12_1249 [ACA12189.1]; Xfasm12_1262 [ACA12201.1]; Xfasm12_1470 [ACA12389.1]; Xfasm12_1697 [ACA12600.1]
GT4 (5): Xfasm12_0082 [ACA11122.1]; Xfasm12_0812 [ACA11800.1]; Xfasm12_1533 [ACA12447.1]; Xfasm12_1964 [ACA12836.1]; Xfasm12_1970 [ACA12842.1]
GT4+GT4 (2): Xfasm12_1702 [ACA12603.1]; Xfasm12_1962 [ACA12834.1]
GT9 (1): Xfasm12_1358 [ACA12288.1]
GT19 (1): Xfasm12_0353 [ACA11370.1]
GT26 (1): Xfasm12_1529 [ACA12443.1]
GT28 (1): Xfasm12_2048 [ACA12914.1]
GT30 (1): Xfasm12_0085 [ACA11125.1]
GT51 (4): Xfasm12_1239 [ACA12180.1]; Xfasm12_1435 [ACA12358.1]; Xfasm12_1861 [ACA12745.1]; Xfasm12_1965 [ACA12837.1]
GT70 (1): Xfasm12_1530 [ACA12444.1]
GT119 (2): Xfasm12_2049 [ACA12915.1]; Xfasm12_0672 [ACA11670.1]
GT121 (2): Xfasm12_0980 [ACA11951.1]; Xfasm12_0083 [ACA11123.1]
CE9 (1): Xfasm12_0808 [ACA11796.1]
CE11 (1): Xfasm12_2042 [ACA12908.1]
CBM50 (1): Xfasm12_1930 [ACA12804.1]

Name of this entry: Xylella fastidiosa M12.